One subsystem of EMBL GEMs Lactobacillus hordei DSM 19519, a genome-scale metabolic model of Lactobacillus hordei DSM 19519: 7 reactions and 7 genes.
The model file names no subsystems; reactions are grouped by the subsystem or pathway that their identifiers have in BiGG, VMH, KEGG or MetaCyc, so a group may be only a fragment of its pathway.

1. Fumarase, EC 4.2.1.2
   Fumarate + H2O <-> L-Malate  (cytosol)
   Genes: G6O70_RS03245 [WP_057870331_1]

2. Malate dehydrogenase, EC 1.1.1.37
   L-Malate + NAD+ <-> H+ + NADH + Oxaloacetate  (cytosol)
   Genes: G6O70_RS04390 [WP_057868672_1] or G6O70_RS11545 [WP_057869664_1]

3. Citrate synthase, EC 2.3.3.3
   Acetyl-CoA + H2O + Oxaloacetate -> Citrate + CoA + H+  (cytosol)
   Genes: G6O70_RS11410 [WP_057869927_1]

4. Aconitase, EC 4.2.1.3
   Citrate <-> Isocitrate  (cytosol)
   Genes: acnA [WP_057869928_1]

5. Isocitrate dehydrogenase (NADP), EC 1.1.1.42
   Isocitrate + NADP+ <-> 2-Oxoglutarate + CO2 + NADPH  (cytosol)
   Genes: icd [WP_057869926_1]

6. 2 oxoglutarate decarboxylase, EC 4.1.1.71
   2-Oxoglutarate + H+ -> CO2 + Succinic semialdehyde  (cytosol)
   Genes: menD [WP_057869494_1]

7. Citrate lyase, EC 4.1.3.6
   Citrate -> Acetate + Oxaloacetate  (cytosol)

Genes: acnA, G6O70_RS11410, G6O70_RS03245, icd, G6O70_RS04390, G6O70_RS11545, menD

Subsystem: Citric Acid Cycle